Peptidoglycan biosynthesis in Algoriphagus kandeliae

Class: Cell wall biogenesis. Proteins placed by automatic annotation (unreviewed entries).

Member: D-alanine--D-alanine ligase (EC 6.3.2.4). Genes: ddl (E4S40_14605, A0A4Y9QMR3)
  2 D-alanine + ATP = D-alanyl-D-alanine + ADP + phosphate + H(+) [RHEA:11224]
Member: UDP-N-acetylmuramate dehydrogenase (EC 1.3.1.98). Genes: murB (E4S40_03835, A0A4Y9R033)
  UDP-N-acetyl-alpha-D-muramate + NADP(+) = UDP-N-acetyl-3-O-(1-carboxyvinyl)-alpha-D-glucosamine + NADPH + H(+) [RHEA:12248]
Member: UDP-N-acetylmuramoyl-L-alanine--D-glutamate ligase (EC 6.3.2.9). Genes: murD (E4S40_07830, A0A4Y9QY18)
  UDP-N-acetyl-alpha-D-muramoyl-L-alanine + D-glutamate + ATP = UDP-N-acetyl-alpha-D-muramoyl-L-alanyl-D-glutamate + ADP + phosphate + H(+) [RHEA:16429]
Member: UDP-N-acetylglucosamine 1-carboxyvinyltransferase (EC 2.5.1.7). Genes: murA (E4S40_15190, A0A4Y9QMZ8)
  phosphoenolpyruvate + UDP-N-acetyl-alpha-D-glucosamine = UDP-N-acetyl-3-O-(1-carboxyvinyl)-alpha-D-glucosamine + phosphate [RHEA:18681]
Member: UDP-N-acetylmuramate--L-alanine ligase (EC 6.3.2.8). Genes: murC (E4S40_07845, A0A4Y9QUE4)
  UDP-N-acetyl-alpha-D-muramate + L-alanine + ATP = UDP-N-acetyl-alpha-D-muramoyl-L-alanine + ADP + phosphate + H(+) [RHEA:23372]
Member: UDP-N-acetylmuramoyl-L-alanyl-D-glutamate--2,6-diaminopimelate ligase (EC 6.3.2.13). Genes: murE (E4S40_07820, A0A4Y9QU42)
  UDP-N-acetyl-alpha-D-muramoyl-L-alanyl-D-glutamate + meso-2,6-diaminopimelate + ATP = UDP-N-acetyl-alpha-D-muramoyl-L-alanyl-gamma-D-glutamyl-meso-2,6-diaminopimelate + ADP + phosphate + H(+) [RHEA:23676]
Member: peptidoglycan glycosyltransferase (EC 2.4.99.28). Genes: mtgA (E4S40_07015, A0A4Y9QTZ6)
  [GlcNAc-(1->4)-Mur2Ac(oyl-L-Ala-gamma-D-Glu-L-Lys-D-Ala-D-Ala)](n)-di-trans,octa-cis-undecaprenyl diphosphate + beta-D-GlcNAc-(1->4)-Mur2Ac(oyl-L-Ala-gamma-D-Glu-L-Lys-D-Ala-D-Ala)-di-trans,octa-cis-undecaprenyl diphosphate = [GlcNAc-(1->4)-Mur2Ac(oyl-L-Ala-gamma-D-Glu-L-Lys-D-Ala-D-Ala)](n+1)-di-trans,octa-cis-undecaprenyl diphosphate + di-trans,octa-cis-undecaprenyl diphosphate + H(+) [RHEA:23708]
Member: UDP-N-acetylmuramoyl-tripeptide--D-alanyl-D-alanine ligase (EC 6.3.2.10). Genes: murF (E4S40_08115, A0A4Y9QUJ2)
  D-alanyl-D-alanine + UDP-N-acetyl-alpha-D-muramoyl-L-alanyl-gamma-D-glutamyl-meso-2,6-diaminopimelate + ATP = UDP-N-acetyl-alpha-D-muramoyl-L-alanyl-gamma-D-glutamyl-meso-2,6-diaminopimeloyl-D-alanyl-D-alanine + ADP + phosphate + H(+) [RHEA:28374]
Member: phospho-N-acetylmuramoyl-pentapeptide-transferase (EC 2.7.8.13). Genes: mraY (E4S40_07825, A0A4Y9QYI4)
  UDP-N-acetyl-alpha-D-muramoyl-L-alanyl-gamma-D-glutamyl-meso-2,6-diaminopimeloyl-D-alanyl-D-alanine + di-trans,octa-cis-undecaprenyl phosphate = di-trans,octa-cis-undecaprenyl diphospho-N-acetyl-alpha-D-muramoyl-L-alanyl-D-glutamyl-meso-2,6-diaminopimeloyl-D-alanyl-D-alanine + UMP [RHEA:28386]
Member: undecaprenyldiphospho-muramoylpentapeptide beta-N-acetylglucosaminyltransferase (EC 2.4.1.227). Genes: murG (E4S40_07840, A0A4Y9QW52)
  di-trans,octa-cis-undecaprenyl diphospho-N-acetyl-alpha-D-muramoyl-L-alanyl-D-glutamyl-meso-2,6-diaminopimeloyl-D-alanyl-D-alanine + UDP-N-acetyl-alpha-D-glucosamine = di-trans,octa-cis-undecaprenyl diphospho-[N-acetyl-alpha-D-glucosaminyl-(1->4)]-N-acetyl-alpha-D-muramoyl-L-alanyl-D-glutamyl-meso-2,6-diaminopimeloyl-D-alanyl-D-alanine + UDP + H(+) [RHEA:31227]
Other members. Genes: E4S40_16290 (A0A4Y9QLF0)
